ADGRG1
Organism: Callithrix jacchus

Receptors in cell-cell communication lists:
TGM2: listed by ConnectomeDB2025; inferred from the human pair; PMID 16757564